Organism: Glaciihabitans tibetensis. Proteins placed by automatic annotation (unreviewed entries).

Sub-pathway: 1,4-dihydroxy-2-naphthoate from chorismate
Step 2 of 7: 2-succinyl-5-enolpyruvyl-6-hydroxy-3-cyclohexene-1-carboxylic-acid synthase (EC 2.2.1.9). Genes: menD (B0I08_108124, A0A2T0VA33)
  isochorismate + 2-oxoglutarate + H(+) = 5-enolpyruvoyl-6-hydroxy-2-succinyl-cyclohex-3-ene-1-carboxylate + CO2 [RHEA:25593]
Step 4 of 7: o-succinylbenzoate synthase (EC 4.2.1.113). Genes: menC (B0I08_108117, A0A2T0VA52)
  (1R,6R)-6-hydroxy-2-succinyl-cyclohexa-2,4-diene-1-carboxylate = 2-succinylbenzoate + H2O [RHEA:10196]
Step 6 of 7: 1,4-dihydroxy-2-naphthoyl-CoA synthase (EC 4.1.3.36). Genes: menB (B0I08_108119, A0A2T0VA17)
  2-succinylbenzoyl-CoA + H(+) = 1,4-dihydroxy-2-naphthoyl-CoA + H2O [RHEA:26562]

Not placed at a step:
Other members. Genes: B0I08_10984 (A0A2T0V711), B0I08_108158 (A0A2T0VA94)

Pathway: 1,4-dihydroxy-2-naphthoate biosynthesis (quinol/quinone metabolism) in Glaciihabitans tibetensis.
